Protein processing in endoplasmic reticulum - Runella rosea
KEGG pathway run04141
Organism: Runella rosea (Prokaryotes > Bacteria > Bacteroidota > Runella)
The steps and any description are KEGG's general ones. This genome's genes are matched to them by orthology.
Class: Genetic Information Processing > Folding, sorting and degradation

The endoplasmic reticulum (ER) is a subcellular organelle where proteins are folded with the help of lumenal chaperones. Newly synthesized peptides enter the ER via the sec61 pore and are glycosylated. Correctly folded proteins are packaged into transport vesicles that shuttle them to the Golgi complex. Misfolded proteins are retained within the ER lumen in complex with molecular chaperones. Proteins that are terminally misfolded bind to BiP and are directed toward degradation through the proteasome in a process called ER-associated degradation (ERAD). Accumulation of misfolded proteins in the ER causes ER stress and activates a signaling pathway called the unfolded protein response (UPR). In certain severe situations, however, the protective mechanisms activated by the UPR are not sufficient to restore normal ER function and cells die by apoptosis.

[Genes]
  DR864_09095: hypothetical protein [K04079]
  DR864_25695: molecular chaperone HtpG [K04079]
  DR864_12620: Hsp20/alpha crystallin family protein [K13993]
  DR864_24650: Hsp20/alpha crystallin family protein [K13993]
